Protein homeostasis > ubiquitin-proteasome system > ubiquitin-fold protein conjugation > RUB/NEDD8 conjugation (neddylation) > RUB ligase E3 activities
Brassica rapa, MapMan bin assignment (PLAZA 5.0)

Identifier: 19.2.2.3.4
Parent bin: Protein homeostasis > ubiquitin-proteasome system > ubiquitin-fold protein conjugation > RUB/NEDD8 conjugation (neddylation)
Child terms with annotated genes: Protein homeostasis > ubiquitin-proteasome system > ubiquitin-fold protein conjugation > RUB/NEDD8 conjugation (neddylation) > RUB ligase E3 activities > RUB ligase E3 protein (RBX1) (1); Protein homeostasis > ubiquitin-proteasome system > ubiquitin-fold protein conjugation > RUB/NEDD8 conjugation (neddylation) > RUB ligase E3 activities > RUB ligase E3 protein (DCN1) (3)

Protein homeostasis > ubiquitin-proteasome system > ubiquitin-fold protein conjugation > RUB/NEDD8 conjugation (neddylation) > RUB ligase E3 activities > RUB ligase E3 protein (RBX1) (1):
- BraA02t05580Z

Protein homeostasis > ubiquitin-proteasome system > ubiquitin-fold protein conjugation > RUB/NEDD8 conjugation (neddylation) > RUB ligase E3 activities > RUB ligase E3 protein (DCN1) (3):
- BraA01t04109Z
- BraA03t12933Z
- BraA05t22474Z
